Pentose and glucuronate interconversion in Catenibacillus scindens

Class: Carbohydrate metabolism. Proteins placed by automatic annotation (unreviewed entries).

Member: mannonate dehydratase (EC 4.2.1.8). Genes: uxuA (HNP82_002505, A0A7W8HCW9)
  D-mannonate = 2-dehydro-3-deoxy-D-gluconate + H2O [RHEA:20097]
Member: glucuronate isomerase (EC 5.3.1.12). Genes: uxaC (HNP82_002503, A0A7W8M5T1)
  aldehydo-D-galacturonate = keto-D-tagaturonate [RHEA:27702]
  D-glucuronate = D-fructuronate [RHEA:13049]
